A KEGG organism pathway
Organism: Paracoccus liaowanqingii (Prokaryotes > Bacteria > Alphaproteobacteria > Paracoccus)
Projected from a reference pathway through KEGG orthologs, so not all of it need apply to this organism.
Only part of this genome's gene assignments is listed here.

Genes:
* metH (E4191_04865): methionine synthase [K00548; EC 2.1.1.13]
* E4191_04870: 5-methyltetrahydrofolate--homocysteine methyltransferase [K00548; EC 2.1.1.13]
* bmt (E4191_13805): betaine--homocysteine S-methyltransferase [K00548; EC 2.1.1.13]
* E4191_07155: serine hydroxymethyltransferase [K00600; EC 2.1.2.1]
* E4191_08265: 5-formyltetrahydrofolate cyclo-ligase [K01934; EC 6.3.3.2]

The pathway described above: Folate transport and metabolism - Paracoccus liaowanqingii
KEGG pathway plia04981
Class: Organismal Systems > Digestive system
